Cell cycle organisation > mitosis and meiosis > sister chromatid separation > cohesin regulator complex
Micromonas commoda, MapMan bin assignment (PLAZA 5.0)

Identifier: 13.3.4.1
Parent bin: Cell cycle organisation > mitosis and meiosis > sister chromatid separation
Child terms with annotated genes: Cell cycle organisation > mitosis and meiosis > sister chromatid separation > cohesin regulator complex > component SMC1/TTN8 (1); Cell cycle organisation > mitosis and meiosis > sister chromatid separation > cohesin regulator complex > component SMC3/TTN7 (1); Cell cycle organisation > mitosis and meiosis > sister chromatid separation > cohesin regulator complex > mitotic-specific Kleisin-type component SCC1 (1); Cell cycle organisation > mitosis and meiosis > sister chromatid separation > cohesin regulator complex > component SCC3 (1)

Cell cycle organisation > mitosis and meiosis > sister chromatid separation > cohesin regulator complex > component SMC1/TTN8 (1):
- MCO11G672

Cell cycle organisation > mitosis and meiosis > sister chromatid separation > cohesin regulator complex > component SMC3/TTN7 (1):
MCO04G096

Cell cycle organisation > mitosis and meiosis > sister chromatid separation > cohesin regulator complex > mitotic-specific Kleisin-type component SCC1 (1):
MCO11G592

Cell cycle organisation > mitosis and meiosis > sister chromatid separation > cohesin regulator complex > component SCC3 (1):
- MCO01G509
